Isoleucine, leucine, valine biosynthesis in Leptospirillum ferriphilum ML-04

Genome GCF_000299235.1 (Other_Bacteria); 9 of 11 orthologous groups present.

- IlvB, Acetolactate synthase large subunit (COG0028; EC 2.2.1.6): LFML04_RS12330 (WP_014962228.1, 581 aa)
  2 pyruvate + H(+) = (2S)-2-acetolactate + CO2
- IlvH, Acetolactate synthase small subunit (COG0440; EC 2.2.1.6): LFML04_RS12325 (WP_014962227.1, 184 aa)
  2 pyruvate + H(+) = (2S)-2-acetolactate + CO2
- IlvC, Ketol-acid reductoisomerase (COG0059; EC 1.1.1.86): LFML04_RS12320 (WP_014962226.1, 339 aa)
  (1) (2R)-2,3-dihydroxy-3-methylbutanoate + NADP(+) = (2S)-2-acetolactate + NADPH + H(+). (2) (2R,3R)-2,3-dihydroxy-3-methylpentanoate + NADP(+) = (S)-2-ethyl-2-hydroxy-3-oxobutanoate + NADPH + H(+)
- IlvD, Dihydroxyacid dehydratase (COG0129; EC 4.2.1.9): LFML04_RS07200 (WP_023525367.1, 557 aa), LFML04_RS08795 (WP_014961518.1, 558 aa), LFML04_RS08805 (WP_014961520.1, 561 aa)
  (2R)-2,3-dihydroxy-3-methylbutanoate = 3-methyl-2-oxobutanoate + H2O
- LeuA, Isopropylmalate synthase (COG0119; EC 2.3.3.13): LFML04_RS06250 (WP_014961026.1, 544 aa), LFML04_RS12305 (WP_014962223.1, 532 aa)
  3-methyl-2-oxobutanoate + acetyl-CoA + H2O = (2S)-2-isopropylmalate + CoA + H(+)
- LeuC, 3-isopropylmalate dehydratase large subunit (COG0065; EC 4.2.1.33): LFML04_RS03520 (WP_014960467.1, 465 aa)
  (2R,3S)-3-isopropylmalate = (2S)-2-isopropylmalate
- LeuD, 3-isopropylmalate dehydratase small subunit (COG0066; EC 4.2.1.33): LFML04_RS03515 (WP_014960466.1, 208 aa)
  (2R,3S)-3-isopropylmalate = (2S)-2-isopropylmalate
- IlvE, Branched-chain amino acid aminotransferase (COG0115; EC 2.6.1.42): LFML04_RS00635 (WP_041772025.1, 310 aa), LFML04_RS02085 (WP_014960190.1, 295 aa)
  L-leucine + 2-oxoglutarate = 4-methyl-2-oxopentanoate + L-glutamate
- AspB, Alanine aminotransferase (COG0436; EC 2.6.1.2): LFML04_RS01305 (WP_014960036.1, 394 aa), LFML04_RS06145 (WP_014961004.1, 403 aa), LFML04_RS06220 (WP_014961020.1, 399 aa)
  L-alanine + 2-oxoglutarate = pyruvate + L-glutamate
Not found in this genome: IlvA (COG1171), TyrB (COG1448)
